Glycine biosynthesis in Halovenus aranensis

Class: Amino-acid biosynthesis. Proteins placed by automatic annotation (unreviewed entries).

Sub-pathway: glycine from L-serine
Step 1 of 1: glycine hydroxymethyltransferase (EC 2.1.2.1). Genes: glyA (SAMN05216226_10269, A0A1G8SQ19)
  (6R)-5,10-methylene-5,6,7,8-tetrahydrofolate + glycine + H2O = (6S)-5,6,7,8-tetrahydrofolate + L-serine [RHEA:15481]
